Organism: Actinocrispum wychmicini. Proteins placed by automatic annotation (unreviewed entries).

Member: glucose-1-phosphate adenylyltransferase (EC 2.7.7.27). Genes: glgC (EV192_105672, A0A4R2JFR9)
  alpha-D-glucose 1-phosphate + ATP + H(+) = ADP-alpha-D-glucose + diphosphate [RHEA:12120]
Member: maltokinase (EC 2.7.1.175). Genes: EV192_106746 (A0A4R2JKZ8)
  D-maltose + ATP = alpha-maltose 1-phosphate + ADP + H(+) [RHEA:31915]
Other members. Genes: glgB (EV192_106752, A0A4R2JSX7)

Pathway: glycogen biosynthesis (glycan biosynthesis) in Actinocrispum wychmicini.
